DTTP biosynthesis in Ancylobacter pratisalsi

Class: Pyrimidine metabolism. Proteins placed by automatic annotation (unreviewed entries).

Member: thymidylate synthase (EC 2.1.1.45). Genes: thyA (G3A50_06610, A0A6P1YJX4)
  dUMP + (6R)-5,10-methylene-5,6,7,8-tetrahydrofolate = 7,8-dihydrofolate + dTMP [RHEA:12104]
